Cyanoamino acid metabolism in Candidatus Nitrosopumilus sp. AR2
Subsystem of Path2Models BMID000000142606, a genome-scale metabolic model of Candidatus Nitrosopumilus sp. AR2. It holds 5 reactions and 4 genes.
The model assigns no subsystems; reactions are grouped by the KEGG pathway of their KEGG reaction, so a group may be only a fragment of its pathway. Arrows are two-way because the pipeline did not curate directions.

- (6R)-5,10-methylenetetrahydrofolate + H2O + glycine ⇌ L-serine + (6S)-5,6,7,8-tetrahydrofolate in the intracellular. 5,10-Methylenetetrahydrofolate:glycine hydroxymethyltransferase (EC 2.1.2.1), encoded by NSED_RS09630 [NSED_09600].
- H2O + gamma-Glutamyl-beta-cyanoalanine ⇌ H(+) + 3-cyano-L-alaninate + L-glutamate in the intracellular. (5-Glutamyl)-peptide:amino-acid 5-glutamyltransferase (EC 2.3.2.2), encoded by ggt [NSED_07395].
- H2O + gamma-glutamyl-beta-aminopropiononitrile ⇌ β-aminopropionitrile + L-glutamate in the intracellular. gamma-Glutamyl-beta-aminopropiononitrile amidohydrolase (EC 2.3.2.2), encoded by ggt [NSED_07395].
- H(+) + diphosphate(3-) + AMP + L-asparagine zwitterion ⇌ NH4(+) + ATP + L-aspartate(1-) in the intracellular. L-aspartate:ammonia ligase (AMP-forming) (EC 6.3.1.1, 6.3.5.4), encoded by NSED_RS05285 [NSED_05220] or NSED_RS08055 [NSED_08025].
- NH4(+) + L-aspartate(1-) ⇌ L-asparagine zwitterion + H2O in the intracellular. L-Asparagine amidohydrolase (EC 3.5.1.1, 3.5.1.38, 3.5.5.4), encoded by NSED_RS05285 [NSED_05220] or NSED_RS08055 [NSED_08025].